Organism: Macaca mulatta

Receptors in cell-cell communication lists:
CCR2 (C-C chemokine receptor type 2): listed by ConnectomeDB2025; inferred from the human pair; PMID 20483750
CCR6: listed by ConnectomeDB2025; inferred from the human pair; PMID 11714836, 10521347, 20483750
TLR4: listed by ConnectomeDB2025; inferred from the human pair; PMID 12411706

Ligand: LOC114680396